One subsystem of AGORA2 Sellimonas intestinalis BR72, a genome-scale metabolic model of Sellimonas intestinalis BR72, version 2.01: 16 reactions and 11 genes.

- L-aspartate + H2O + O2 -> Hydrogen peroxide + Ammonium + Oxaloacetate in the cytosol. L-aspartate oxidase (EC 1.4.3.16), encoded by AOA56_RS07320. MetaNetX MNXR81763.
- L-aspartate + Fumarate -> H+ + Iminoaspartate + Succinate in the cytosol. L-aspartate oxidase (EC 1.4.3.16), no gene assigned.
- Dihydroxyacetone phosphate + Iminoaspartate -> 2 H2O + phosphate + quinolinate(2-) in the cytosol. quinolinate synthase (EC 4.1.99.-), encoded by AOA56_RS07315. MetaNetX MNXR84092.
- 2 H+ + 5-Phospho-alpha-D-ribose 1-diphosphate + quinolinate(2-) -> CO2 + Nicotinate D-ribonucleotide + Diphosphate in the cytosol. Nicotinate-Nucleotide Diphosphorylase (Carboxylating) (EC 2.4.2.19), encoded by AOA56_RS07325. Rhea 12736; KEGG R03348; MetaNetX MNXR101980.
- ATP + H+ + Nicotinate D-ribonucleotide -> Deamino-NAD+ + Diphosphate in the cytosol. Nicotinate-Nucleotide Adenylyltransferase (EC 2.7.7.1, 2.7.7.18), encoded by AOA56_RS03940. Rhea 22863; KEGG R03005; MetaNetX MNXR101978.
- ATP + Deamino-NAD+ + Ammonium -> AMP + H+ + NAD+ + Diphosphate in the cytosol. NAD synthase (nh3) (EC 6.3.1.5, 6.3.5.1), encoded by AOA56_RS01615. Rhea 21191; KEGG R00189; MetaNetX MNXR101897.
- ATP + Deamino-NAD+ + L-glutamine + H2O -> AMP + L-glutamate + H+ + NAD+ + Diphosphate in the cytosol. NAD Synthase (Glutamine-Hydrolysing) (EC 6.3.5.1), encoded by AOA56_RS01615. Rhea 24387; KEGG R00257; MetaNetX MNXR97678.
- 5,6-Dimethylbenzimidazole + Nicotinate D-ribonucleotide -> N1-(5-Phospho-alpha-D-ribosyl)-5,6-dimethylbenzimidazole + H+ + Nicotinate in the cytosol. Nicotinate-nucleotide dimethylbenzimidazole phosphoribosyltransferase (EC 2.4.2.21), encoded by AOA56_RS09160. MetaNetX MNXR3837.
- H+ + Nicotinate + 5-Phospho-alpha-D-ribose 1-diphosphate -> Nicotinate D-ribonucleotide + Diphosphate in the cytosol. NAPRTase (EC 2.4.2.11), encoded by AOA56_RS08595. MetaNetX MNXR101910.
- H+ + Nicotinate + alpha-D-Ribose 1-phosphate <-> Nicotinate D-ribonucleoside + phosphate in the cytosol. nucleotide phosphatase (EC 2.4.2.1), encoded by AOA56_RS08305. MetaNetX MNXR3856.
- L-aspartate + O2 -> Hydrogen peroxide + H+ + Iminoaspartate in the cytosol. L-aspartate oxidase (EC 1.4.3.16), encoded by AOA56_RS07320. MetaNetX MNXR81767.
- ATP + NAD+ -> ADP + H+ + NADP+ in the cytosol. NAD Kinase (EC 2.7.1.23), encoded by AOA56_RS05630. Rhea 18632; KEGG R00104; MetaNetX MNXR101882.
- dTTP + NAD+ -> dTDP + H+ + NADP+ in the cytosol. NAD kinase (dTTP) (EC 2.7.1.23), encoded by AOA56_RS05630. MetaNetX MNXR94325.
- ATP + H+ + NMN -> NAD+ + Diphosphate in the cytosol. nicotinamide-nucleotide adenylyltransferase (EC 2.7.7.1, 2.7.7.18), encoded by AOA56_RS14105. Rhea 21363; KEGG R00137; MetaNetX MNXR95841.
- phosphate + N-Ribosylnicotinamide <-> H+ + Nicotinamide + alpha-D-Ribose 1-phosphate in the cytosol. Purine-Nucleoside Phosphorylase (EC 2.4.2.-, 2.4.2.1), encoded by AOA56_RS08305. KEGG R02294; MetaNetX MNXR103048.
- H2O + Nicotinamide -> Nicotinate + Ammonium in the cytosol. nicotinamidase (EC 3.5.1.19), encoded by AOA56_RS10970. MetaNetX MNXR83458.

Subsystem: NAD metabolism